A pathway in Canis familiaris.

How the pathway is wired:
- Superantigen (SEB) leads to TRAJ10:CD3D:TRBJ1-4 complex
- TRAJ10:CD3D:TRBJ1-4 complex leads to ZAP70
- ZAP70 leads to AHSA1
- ZAP70 leads to LAT
- ZAP70 leads to LCP2
- LAT leads to GRAP2
- LAT leads to GRB2
- LAT leads to PLCG1
- GRAP2 -- LCP2
- LCP2 -- NCK1
- LCP2 leads to ITK
- NCK1 leads to PAK1
- ITK leads to PLCG1
- PLCG1 leads to IP3
- PLCG1 leads to DAG1
- IP3 leads to Calcium
- Calcium leads to Calcium:Calmodulin complex
- Calcium:Calmodulin complex leads to CHP1
- CHP1 leads to NFATC2
- NFATC2 leads to Proliferation, differentiation, immune response [nucleus]
- DAG1 leads to PRKCQ
- PRKCQ leads to MALT1:CARD11:BCL10 complex
- PRKCQ leads to MAP3K7
- MALT1:CARD11:BCL10 complex leads to IKBKG:IKBKB:CHUK complex
- IKBKG:IKBKB:CHUK complex leads to NFKBIA:NFKB1 complex
- NFKBIA:NFKB1 complex leads to Proliferation, differentiation, immune response [nucleus]
- MAP3K7 leads to MAP2K7
- MAP2K7 leads to MAPK9
- MAPK9 leads to JUN [nucleus]
- JUN [nucleus] leads to DNA [nucleus]
- DNA [nucleus] -> (TNF, IL2, IL4, IL10, IFNG, IL5, CSF2, CDK4) (transcription/translation)
- GRB2 leads to SOS1
- SOS1 leads to RRAS:GRP1 complex
- RRAS:GRP1 complex leads to RRAS
- RRAS leads to RAF1
- RAF1 leads to MEK2 (MAP2K2):MAP2K1 complex
- MEK2 (MAP2K2):MAP2K1 complex leads to JUN:FOS complex
- JUN:FOS complex leads to ERK
- ERK leads to JUN [nucleus]
- CD8A:CD4 complex leads to LCK
- LCK leads to ZAP70
- PDCD1 leads to PTPN6
- PTPN6 leads to ZAP70
- CTLA4 leads to PTPN6
- PTPRC leads to FYN
- PTPRC leads to LCK
- CD28 leads to PIP3
- CD28 leads to GRB2
- PIP3 leads to PDK1
- PIP3 leads to AKT1
- PDK1 leads to AKT1
- AKT1 leads to MAP3K8
- AKT1 inhibits GSK3B
- MAP3K8 leads to MAP3K14
- MAP3K14 leads to IKBKG
- GSK3B inhibits NFATC2
- ICOS leads to PIK3CA
- PIK3CA leads to PIP3
- DLG1 -- AHSA1
- CBL inhibits FYN
- CBL inhibits LCK
- CBL inhibits ZAP70
- CALM1 (CALM2) leads to Calcium:Calmodulin complex

Also drawn, without a connecting line: CD40LG

Members (62): DAG1, PTPN6, PLCG1, NFKBIA, PRKCQ, RAF1, TNF, IL2, GRB2, NCK1, MAP3K14, PTPRC, RRAS, LCP2, CBL, MAP3K8, AKT1, JUN, CHP1, GRAP2, IL4, DLG1, IKBKG, CALM2, ERK, MAP2K2, MAP2K1, IKBKB, CD8A, LAT, IL10, MALT1, PDK1, FYN, PIK3CA, LCK, CTLA4, MAP2K7, CD3D, AHSA1, NFKB1, CD40LG, MAPK9, ITK, IFNG, CD4, CARD11, PDCD1, IL5, BCL10, FOS, PAK1, CSF2, GSK3B, SOS1, CD28, MAP3K7, CDK4, ICOS, NFATC2, ZAP70, CHUK

Compounds: PIP3 (HMDB0010147), IP3 (PubChem-compound 439456), Calcium (HMDB0000464)

Pathway name: T-cell antigen receptor (TCR) pathway during Staphylococcus aureus infection
Organism: Canis familiaris. WikiPathways WP3863.
This pathway was inferred from Homo sapiens pathway WP3863.gpml (WP3863_r127932) with a 94.0% conversion rate.
Classified as: toxic shock syndrome; immune response pathway; T cell; infectious disease pathway

This pathway is based on Figure 4 of "A Model of an Integrated Immune System Pathway in Homo sapiens and Its Interaction with Superantigen Producing Expression Regulatory Pathway in Staphylococcus aureus: Comparing Behavior of Pathogen Perturbed and Unperturbed Pathway"(see bibliography). The pathway displays the T-cell receptors of homo sapiens when infected with the disease Staphylococcus Enterotoxin B. The binding of a superantigen to the T cell receptor results in a protein signaling pathway resulting in cell proliferation, differentiation, and immune response due to altered DNA expression. SEB refers to Staphylococcal Enterotoxin B.

Diagram labels: Nucleus
Notes on components:
- DAG1: Dag Not Specified
- NFKBIA: Ikb Not Specified
- CD8A: CD8 Not Specified
- CD3D: CD3 Not Specified
- NFATC2: General Name for Transcription Factors
References:
- Tomar N et al. (2013) A model of an integrated immune system pathway in Homo sapiens and its interaction with superantigen producing expression regulatory pathway in Staphylococcus aureus: comparing behavior of pathogen perturbed and unperturbed pathway. PLoS One. PMID 24324645